# Pyrimidine metabolism - Jonesia denitrificans
KEGG pathway jde00240
Organism: Jonesia denitrificans (Prokaryotes > Bacteria > Actinomycetota > Jonesia)
Projected from a reference pathway through KEGG orthologs, so not all of it need apply to this organism.
Class: Metabolism > Nucleotide metabolism

## Pyrimidine deoxyribonucleotide biosynthesis, UDP => dTTP (module M00938, complete in this genome)
1) UDP => dUDP. dUDP + Thioredoxin disulfide + H2O <=> Thioredoxin + UDP (R02018, EC 1.17.4.1). Catalysed by ribonucleoside-diphosphate reductase alpha chain: Jden_1752; ribonucleoside-diphosphate reductase beta chain: Jden_1751.
2) dUDP <=> dUTP. ATP + dUDP <=> ADP + dUTP (R02331, EC 2.7.4.6). Catalysed by nucleoside-diphosphate kinase: Jden_0976.
3) dUTP => dUMP. dUTP + H2O <=> dUMP + Diphosphate (R02100, EC 3.6.1.23). Catalysed by dUTP diphosphatase: Jden_1410.
4) dUMP => dTMP. dUMP + 5,10-Methylenetetrahydrofolate <=> Dihydrofolate + dTMP (R02101, EC 2.1.1.45). Catalysed by thymidylate synthase: Jden_1030.
5) dTMP => dTDP. ATP + dTMP <=> ADP + dTDP (R02094, EC 2.7.4.9). Catalysed by dTMP kinase: Jden_2194.
6) dTDP <=> dTTP. ATP + dTDP <=> ADP + dTTP (R02093, EC 2.7.4.6). Catalysed by nucleoside-diphosphate kinase: Jden_0976.

## Pyrimidine ribonucleotide biosynthesis, UMP => UDP/UTP,CDP/CTP (module M00052, complete in this genome)
1) UMP <=> UDP. ATP + UMP <=> ADP + UDP (R00158, EC 2.7.4.22). Catalysed by uridylate kinase: Jden_1006.
2) UDP <=> UTP. ATP + UDP <=> ADP + UTP (R00156, EC 2.7.4.6). Catalysed by nucleoside-diphosphate kinase: Jden_0976.
3) UTP => CTP. ATP + UTP + Ammonia <=> ADP + Orthophosphate + CTP (R00571, EC 6.3.4.2). Catalysed by CTP synthase: Jden_1132. Alternatively: ATP + UTP + L-Glutamine + H2O <=> ADP + Orthophosphate + CTP + L-Glutamate (R00573, EC 6.3.4.2). Catalysed by CTP synthase: Jden_1132.
4) CTP <=> CDP. ATP + CDP <=> ADP + CTP (R00570, EC 2.7.4.6). Catalysed by nucleoside-diphosphate kinase: Jden_0976.

## Deoxyribonucleotide biosynthesis, ADP/GDP/CDP/UDP => dATP/dGTP/dCTP/dUTP (module M00053, complete in this genome)
1) ADP => dADP. dADP + Thioredoxin disulfide + H2O <=> Thioredoxin + ADP (R02017, EC 1.17.4.1). Catalysed by ribonucleoside-diphosphate reductase alpha chain: Jden_1752; ribonucleoside-diphosphate reductase beta chain: Jden_1751.
2) dADP => dATP. ATP + dADP <=> ADP + dATP (R01137, EC 2.7.4.6). Catalysed by nucleoside-diphosphate kinase: Jden_0976.
3) New starting compound: GDP => dGDP. dGDP + Thioredoxin disulfide + H2O <=> GDP + Thioredoxin (R02019, EC 1.17.4.1). Catalysed by ribonucleoside-diphosphate reductase alpha chain: Jden_1752; ribonucleoside-diphosphate reductase beta chain: Jden_1751.
4) dGDP => dGTP. ATP + dGDP <=> ADP + dGTP (R01857, EC 2.7.4.6). Catalysed by nucleoside-diphosphate kinase: Jden_0976.
5) New starting compound: CDP => dCDP. dCDP + Thioredoxin disulfide + H2O <=> Thioredoxin + CDP (R02024, EC 1.17.4.1). Catalysed by ribonucleoside-diphosphate reductase alpha chain: Jden_1752; ribonucleoside-diphosphate reductase beta chain: Jden_1751.
6) dCDP <=> dCTP. ATP + dCDP <=> ADP + dCTP (R02326, EC 2.7.4.6). Catalysed by nucleoside-diphosphate kinase: Jden_0976.
7) New starting compound: UDP => dUDP. Reaction R02018 (Jden_1752, Jden_1751), as in step 1 of module M00938.
8) dUDP <=> dUTP. Reaction R02331 (Jden_0976), as in step 2 of module M00938.

## De novo pyrimidine biosynthesis, glutamine (+ PRPP) => UMP (module M00051, partly present)
1) L-Glutamine => Carbamoyl phosphate. 2 ATP + L-Glutamine + HCO3- + H2O <=> 2 ADP + Orthophosphate + L-Glutamate + Carbamoyl phosphate (R00575, EC 6.3.5.5). Catalysed by carbamoyl-phosphate synthase large subunit: Jden_1321; carbamoyl-phosphate synthase small subunit: Jden_1322.
2) Carbamoyl phosphate => N-Carbamoyl-L-aspartate. Carbamoyl phosphate + L-Aspartate <=> Orthophosphate + N-Carbamoyl-L-aspartate (R01397, EC 2.1.3.2). Catalysed by aspartate carbamoyltransferase catalytic subunit: Jden_1325.
3) N-Carbamoyl-L-aspartate <=> (S)-Dihydroorotate. (S)-Dihydroorotate + H2O <=> N-Carbamoyl-L-aspartate (R01993, EC 3.5.2.3). Catalysed by dihydroorotase: Jden_1324.
4) (S)-Dihydroorotate <=> Orotate. (S)-Dihydroorotate + Quinone <=> Orotate + Hydroquinone (R01868, EC 1.3.5.2). Catalysed by dihydroorotate dehydrogenase: Jden_1463.
5) Orotate + 5-Phospho-alpha-D-ribose 1-diphosphate <=> Orotidine 5'-phosphate. Orotidine 5'-phosphate + Diphosphate <=> Orotate + 5-Phospho-alpha-D-ribose 1-diphosphate (R01870, EC 2.4.2.10). Catalysed by orotate phosphoribosyltransferase: Jden_2425.
6) Orotidine 5'-phosphate => UMP. Orotidine 5'-phosphate <=> UMP + CO2 (R00965, EC 4.1.1.23). Catalysed by orotidine-5'-phosphate decarboxylase: Jden_1320.

## Further reactions
Uracil => UMP. UMP + Diphosphate <=> Uracil + 5-Phospho-alpha-D-ribose 1-diphosphate (R00966, EC 2.4.2.9). Catalysed by uracil phosphoribosyltransferase: Jden_0356; pyrimidine operon attenuation protein / uracil phosphoribosyltransferase: Jden_1326.
UMP => Uridine. UMP + H2O <=> Uridine + Orthophosphate (R00963, EC 3.1.3.5). Catalysed by 5'-nucleotidase: Jden_0697; 5'-nucleotidase: Jden_2424.
Uridine => UMP. ATP + Uridine <=> ADP + UMP (R00964, EC 2.7.1.48). Catalysed by uridine kinase: Jden_0450.
Uridine => UMP. UTP + Uridine <=> UDP + UMP (R00967). Catalysed by uridine kinase: Jden_0450.
Uridine => UMP. GTP + Uridine <=> GDP + UMP (R00968, EC 2.7.1.48). Catalysed by uridine kinase: Jden_0450.
Uridine => UMP. ITP + Uridine <=> IDP + UMP (R00970). Catalysed by uridine kinase: Jden_0450.
Uridine => UMP. dGTP + Uridine <=> dGDP + UMP (R01880). Catalysed by uridine kinase: Jden_0450.
Uridine => UMP. dTTP + Uridine <=> dTDP + UMP (R02097). Catalysed by uridine kinase: Jden_0450.
Uridine => UMP. dCTP + Uridine <=> dCDP + UMP (R02327). Catalysed by uridine kinase: Jden_0450.
Uridine => UMP. dUTP + Uridine <=> dUDP + UMP (R02332). Catalysed by uridine kinase: Jden_0450.
dUMP => dUDP. ATP + dUMP <=> ADP + dUDP (R02098, EC 2.7.4.9). Catalysed by dTMP kinase: Jden_2194.
dUMP => Deoxyuridine. dUMP + H2O <=> Deoxyuridine + Orthophosphate (R02102, EC 3.1.3.5). Catalysed by 5'-nucleotidase: Jden_0697; 5'-nucleotidase: Jden_2424.
Deoxyuridine => dUMP. ATP + Deoxyuridine <=> ADP + dUMP (R02099, EC 2.7.1.21). Catalysed by thymidine kinase: Jden_1574.
Deoxyuridine <=> Uracil. Deoxyuridine + Orthophosphate <=> Uracil + 2-Deoxy-D-ribose 1-phosphate (R02484, EC 2.4.2.4). Catalysed by thymidine phosphorylase: Jden_0829.
dTMP => Thymidine. dTMP + H2O <=> Thymidine + Orthophosphate (R01569, EC 3.1.3.5). Catalysed by 5'-nucleotidase: Jden_0697; 5'-nucleotidase: Jden_2424.
Thymidine => dTMP. ATP + Thymidine <=> ADP + dTMP (R01567, EC 2.7.1.21). Catalysed by thymidine kinase: Jden_1574.
Thymidine <=> Thymine + 2-Deoxy-D-ribose 1-phosphate. Thymidine + Orthophosphate <=> Thymine + 2-Deoxy-D-ribose 1-phosphate (R01570, EC 2.4.2.4). Catalysed by thymidine phosphorylase: Jden_0829.
dTTP => dTMP. dTTP + H2O <=> dTMP + Diphosphate (R11323, EC 3.6.1.-). Catalysed by nucleoside triphosphate pyrophosphatase: Jden_0846.
UTP => UMP. UTP + H2O <=> UMP + Diphosphate (R00662, EC 3.6.1.-). Catalysed by nucleoside triphosphate pyrophosphatase: Jden_0846.
UTP => dUTP. UTP + Formate <=> dUTP + CO2 + H2O (R11635, EC 1.1.98.6). Catalysed by ribonucleoside-triphosphate reductase (formate): Jden_2207.
CTP => CMP. CTP + H2O <=> CMP + Diphosphate (R00515, EC 3.6.1.-). Catalysed by nucleoside triphosphate pyrophosphatase: Jden_0846.
Cytidine => CMP. ATP + Cytidine <=> ADP + CMP (R00513, EC 2.7.1.48). Catalysed by uridine kinase: Jden_0450.
CMP => Cytidine. CMP + H2O <=> Cytidine + Orthophosphate (R00511, EC 3.1.3.5). Catalysed by 5'-nucleotidase: Jden_0697; 5'-nucleotidase: Jden_2424.
Cytidine => CMP. UTP + Cytidine <=> UDP + CMP (R00516). Catalysed by uridine kinase: Jden_0450.
CMP <=> CDP. ATP + CMP <=> ADP + CDP (R00512, EC 2.7.4.25). Catalysed by CMP/dCMP kinase: Jden_1271.
dCMP => Deoxycytidine. dCMP + H2O <=> Deoxycytidine + Orthophosphate (R01664, EC 3.1.3.5). Catalysed by 5'-nucleotidase: Jden_0697; 5'-nucleotidase: Jden_2424.
dCMP <=> dCDP. ATP + dCMP <=> ADP + dCDP (R01665, EC 2.7.4.25). Catalysed by CMP/dCMP kinase: Jden_1271.
2'-Deoxy-5-hydroxymethylcytidine-5'-diphosphate => 2'-Deoxy-5-hydroxymethylcytidine-5'-triphosphate. 2'-Deoxy-5-hydroxymethylcytidine-5'-diphosphate + ATP <=> 2'-Deoxy-5-hydroxymethylcytidine-5'-triphosphate + ADP (R00139, EC 2.7.4.6). Catalysed by nucleoside-diphosphate kinase: Jden_0976.
Deoxycytidine => Deoxyuridine. Deoxycytidine + H2O <=> Deoxyuridine + Ammonia (R02485, EC 3.5.4.5). Catalysed by cytidine deaminase: Jden_0828.
dCTP => dUTP. dCTP + H2O <=> dUTP + Ammonia (R02325, EC 3.5.4.13). Catalysed by dCTP deaminase: Jden_2441.
Cytidine => CMP. GTP + Cytidine <=> GDP + CMP (R00517, EC 2.7.1.48). Catalysed by uridine kinase: Jden_0450.
Cytidine => CMP. dATP + Cytidine <=> dADP + CMP (R01548). Catalysed by uridine kinase: Jden_0450.
Cytidine => Uridine. Cytidine + H2O <=> Uridine + Ammonia (R01878, EC 3.5.4.5). Catalysed by cytidine deaminase: Jden_0828.
Cytidine => CMP. dGTP + Cytidine <=> dGDP + CMP (R02091). Catalysed by uridine kinase: Jden_0450.
Cytidine => CMP. dCTP + Cytidine <=> dCDP + CMP (R02371). Catalysed by uridine kinase: Jden_0450.
Cytidine => CMP. dUTP + Cytidine <=> dUDP + CMP (R02372). Catalysed by uridine kinase: Jden_0450.
CTP => dCTP. CTP + Formate <=> dCTP + CO2 + H2O (R11636, EC 1.1.98.6). Catalysed by ribonucleoside-triphosphate reductase (formate): Jden_2207.

## Modules complete in this genome
Pyrimidine ribonucleotide biosynthesis, UMP => UDP/UTP,CDP/CTP (M00052)
Deoxyribonucleotide biosynthesis, ADP/GDP/CDP/UDP => dATP/dGTP/dCTP/dUTP (M00053)
Pyrimidine deoxyribonucleotide biosynthesis, UDP => dTTP (M00938)
